Riboflavin biosynthesis in Methylovulum psychrotolerans

Class: Cofactor biosynthesis. Proteins placed by automatic annotation (unreviewed entries).

Sub-pathway: 2-hydroxy-3-oxobutyl phosphate from D-ribulose 5-phosphate
Step 1 of 1: 3,4-dihydroxy-2-butanone-4-phosphate synthase (EC 4.1.99.12). Genes: ribB (AADEFJLK_01174, A0A2S5CPA6)
  D-ribulose 5-phosphate = (2S)-2-hydroxy-3-oxobutyl phosphate + formate + H(+) [RHEA:18457]
Step 1 of 1: 3,4-dihydroxy-2-butanone-4-phosphate synthase (EC 4.1.99.12); GTP cyclohydrolase II (EC 3.5.4.25). Genes: ribBA (AADEFJLK_02835, A0A2S5CKN9)
  D-ribulose 5-phosphate = (2S)-2-hydroxy-3-oxobutyl phosphate + formate + H(+) [RHEA:18457]
  GTP + 4 H2O = 2,5-diamino-6-hydroxy-4-(5-phosphoribosylamino)-pyrimidine + formate + 2 phosphate + 3 H(+) [RHEA:23704]

Sub-pathway: 5-amino-6-(D-ribitylamino)uracil from GTP
Step 1 of 4: GTP cyclohydrolase II (EC 3.5.4.25). Genes: ribA (AADEFJLK_00117, A0A1Z4C200)
  GTP + 4 H2O = 2,5-diamino-6-hydroxy-4-(5-phosphoribosylamino)-pyrimidine + formate + 2 phosphate + 3 H(+) [RHEA:23704]
Step 2 of 4: diaminohydroxyphosphoribosylaminopyrimidine deaminase (EC 3.5.4.26); 5-amino-6-(5-phosphoribosylamino)uracil reductase (EC 1.1.1.193). Genes: ribD (AADEFJLK_01172, A0A2S5CP26)
  2,5-diamino-6-hydroxy-4-(5-phosphoribosylamino)-pyrimidine + H2O + H(+) = 5-amino-6-(5-phospho-D-ribosylamino)uracil + NH4(+) [RHEA:21868]
  5-amino-6-(5-phospho-D-ribitylamino)uracil + NADP(+) = 5-amino-6-(5-phospho-D-ribosylamino)uracil + NADPH + H(+) [RHEA:17845]

Sub-pathway: riboflavin from 2-hydroxy-3-oxobutyl phosphate and 5-amino-6-(D-ribitylamino)uracil
Step 1 of 2: 6,7-dimethyl-8-ribityllumazine synthase (EC 2.5.1.78). Genes: ribH (AADEFJLK_01175, A0A1Z4BU15)
  (2S)-2-hydroxy-3-oxobutyl phosphate + 5-amino-6-(D-ribitylamino)uracil = 6,7-dimethyl-8-(1-D-ribityl)lumazine + phosphate + 2 H2O + H(+) [RHEA:26152]
